Disease: immunodeficiency 41
Species: Mus musculus
Database: Rat Genome Database disease ontology annotations
Description: A combined immunodeficiency characterized by a defect in T cell regulation with proliferation of CD8+ T cells, impaired antibody specific responses, and elevated cytokines resulting in recurrent viral, fungal, and bacterial infections, lymphadenopathy, and variable autoimmune features that has material basis in homozygous or compound heterozygous mutation in the IL2RA gene on chromosome 10p15.1.
Identifier: DOID:0111968
Synonyms: CD25 Deficiency; deficiency of interleukin 2 receptor, alpha; IL2RA Deficiency; IMD41; immunodeficiency 41 with lymphoproliferation and autoimmunity; immunodeficiency due to CD25 deficiency
Parent terms: is a autosomal recessive disease; is a combined immunodeficiency
Evidence codes: ISO sequence orthology

Genes annotated directly (2):
- Cd44 (CD44 antigen): ISO from ClinVar PMID:25741868
- Il2ra (interleukin 2 receptor, alpha chain): ISO from CTD; ISO from OMIM; ISO from ClinVar PMID:16199547
